Clusters of the STRING functional association network
Organism: Rothia nasimurium

Mixed, incl. DNA negative supercoiling activity, and Cytokinetic process: ftsZ, gyrA, gyrB, ORC20214.1, recF, dnaA
Base-excision repair, and AP endonuclease 1: ORC22147.1, xth, mutM, nth, ung, ORC16619.1, xth-2, ORC24338.1, ORC22570.1, ORC22571.1
Formamidopyrimidine-DNA glycosylase H2TH domain, and DNA dealkylation: ORC22147.1, mutM, ORC24338.1, ORC22570.1, ORC22571.1
HhH-GPD domain, and AP endonuclease 1: xth, nth, ung, ORC16619.1, xth-2
Mixed, incl. Horizontal gene transfer, and Signal peptide processing: ORC22016.1, ORC22017.1, ORC22265.1, ORC22297.1, ORC22169.1, ORC22170.1, ORC22298.1, ORC22171.1, ORC22299.1, lepB, ORC22172.1, ORC15611.1, ORC15278.1
Mixed, incl. Geraniol degradation, and Horizontal gene transfer: ORC22297.1, ORC22169.1, ORC22170.1, ORC22298.1, ORC15278.1
Nucleoside monophosphate metabolic process, and Pteridine-containing compound metabolic process: pyrD, gmk, pyrF, carB, carA, ORC22267.1, pyrC, ORC22030.1, pyrR, nrdF, nrdE, nrdI, nrdH, ndk, ORC22285.1, fmt, dut, nrdR, purC, purD, purF, purM, ORC16458.1, purA, purL, purQ, purS, fhs, purE, purK, A7979_08235, dcd, pyrE, ORC24956.1, purB, tdk, adk, guaB, ORC24450.1, guaA, ORC24347.1, thyA, ORC22793.1, apt, tmk, purN, purH, glyA, folD, ORC18338.1
Ribonucleoside monophosphate metabolic process, and One carbon pool by folate: pyrD, gmk, pyrF, carB, carA, ORC22267.1, pyrC, ORC22030.1, pyrR, ORC22285.1, fmt, purC, purD, purF, purM, ORC16458.1, purA, purL, purQ, purS, fhs, purE, purK, A7979_08235, pyrE, ORC24956.1, purB, adk, guaB, ORC24450.1, guaA, ORC24347.1, thyA, apt, purN, purH, glyA, folD
Ribonucleoside monophosphate metabolic process: pyrD, gmk, pyrF, carB, carA, ORC22267.1, pyrC, ORC22030.1, pyrR, purC, purD, purF, purM, ORC16458.1, purA, purL, purQ, purS, purE, purK, A7979_08235, pyrE, ORC24956.1, purB, adk, guaB, ORC24450.1, guaA, apt, purN, purH
Purine nucleoside monophosphate metabolic process: gmk, purC, purD, purF, purM, ORC16458.1, purA, purL, purQ, purS, purE, purK, A7979_08235, purB, adk, guaB, ORC24450.1, guaA, apt, purN, purH
De novo IMP biosynthetic process: purD, purF, purM, purL, purQ, purS, purE, purK, purN, purH
De novo IMP biosynthetic process: purD, purF, purM, purN, purH
IMP dehydrogenase activity, and GMP biosynthesis: purA, A7979_08235, guaB, ORC24450.1, guaA
De novo UMP biosynthetic process: pyrD, pyrF, carB, carA, pyrC, ORC22030.1, pyrE
One carbon pool by folate: ORC22285.1, fmt, fhs, ORC24347.1, thyA, glyA, folD
Mixed, incl. Deoxyribonucleotide biosynthetic process, and CTP metabolic process: nrdF, nrdE, nrdI, nrdH, ndk, dut, nrdR, dcd, tdk, tmk, ORC18338.1
Pyrimidine nucleoside triphosphate metabolic process: ndk, dut, dcd, tdk, tmk, ORC18338.1
Ribonucleoside-diphosphate reductase activity, and Glutaredoxin: nrdF, nrdE, nrdI, nrdH, nrdR
Nicotinate and nicotinamide metabolism, and UMP salvage: ORC22048.1, nadD, ORC22145.1, ORC22312.1, ORC22252.1, ORC16412.1, ORC16456.1, upp, ORC15944.1, nadE, ORC15395.1, ORC15396.1, ORC15398.1, ORC15399.1, ORC15619.1, ORC15570.1, deoD, ORC15287.1, ORC15163.1, ORC15192.1, ORC25081.1, ORC24436.1, ORC24352.1, ORC22592.1, ORC20203.1
Pyridine nucleotide metabolic process, and NUDIX hydrolase domain: ORC22048.1, nadD, ORC22145.1, ORC22312.1, ORC22252.1, ORC16412.1, ORC16456.1, nadE, ORC15399.1, ORC15570.1, ORC15163.1, ORC24436.1, ORC24352.1, ORC22592.1
Pyridine nucleotide biosynthetic process: nadD, ORC22312.1, ORC22252.1, ORC16456.1, nadE, ORC22592.1
Mixed, incl. TGS-like, and UTP metabolic process: ORC22048.1, ORC16412.1, ORC15399.1, ORC24436.1, ORC24352.1
Nucleoside metabolic process, and 5-Nucleotidase/apyrase: ORC15944.1, ORC15395.1, ORC15396.1, ORC15398.1, ORC15619.1, deoD, ORC15192.1, ORC20203.1
Riboflavin metabolism, and Coenzyme A metabolic process: ORC22023.1, coaD, coaE, ribH, ORC15827.1, ribB, ORC15828.1, ORC15811.1, ORC15407.1, ORC15558.1, ORC15593.1, ORC24958.1, mscL, ORC24432.1, coaA, ORC22812.1, ORC22594.1
Riboflavin metabolism, and FMN-binding split barrel: ribH, ORC15827.1, ribB, ORC15828.1, ORC15811.1, ORC15407.1, ORC15558.1, ORC15593.1, ORC24958.1, ORC22812.1, ORC22594.1
Riboflavin metabolic process: ribH, ORC15827.1, ribB, ORC15828.1, ORC15811.1
Coenzyme A metabolic process, and Mechanosensitive ion channel activity: ORC22023.1, coaD, coaE, mscL, ORC24432.1, coaA
Mixed, incl. Cellular modified amino acid biosynthetic process, and Bacterial PH domain: panB, ORC16578.1, panC, ORC16581.1, ORC16582.1, ORC16583.1, ORC16584.1, ORC16620.1, ORC16585.1, folK, folB, folP, folE, ftsH, hpt, tilS, ORC16622.1, ORC22807.1
Mixed, incl. Tetrahydrofolate biosynthetic process, and Purine salvage: ORC16585.1, folK, folB, folP, folE, ftsH, hpt, tilS, ORC16622.1, ORC22807.1
Tetrahydrofolate biosynthetic process: folK, folB, folP, folE, ftsH
Mixed, incl. Bacterial PH domain, and Pantothenate biosynthesis: panB, panC, ORC16581.1, ORC16582.1, ORC16583.1, ORC16584.1, ORC16620.1
Mixed, incl. Chromosome segregation, and Bacterial nucleoid: mltG, ruvX, alaS, ORC22039.1, ORC22040.1, ORC22042.1, dtd, ORC22067.1, ORC22193.1, ORC18935.1, ORC15569.1, ORC20260.1, ORC20245.1, ORC20258.1, ORC20259.1, ORC20225.1, ORC20220.1, scpB, ORC20195.1, cmk, der, A7979_11515, ORC18789.1, ORC18790.1
Mixed, incl. Chromosome segregation, and Bacterial nucleoid: alaS, ORC22067.1, ORC22193.1, ORC18935.1, ORC15569.1, ORC20260.1, ORC20245.1, ORC20258.1, ORC20259.1, ORC20225.1, ORC20220.1, scpB, ORC20195.1, cmk, der, A7979_11515, ORC18789.1, ORC18790.1
Mixed, incl. Chromosome partition, and AAA domain: ORC22193.1, ORC20259.1, scpB, ORC20195.1, cmk, der
Bacterial nucleoid, and Cell pole: ORC22067.1, ORC18935.1, ORC15569.1, ORC20258.1, ORC20225.1, ORC20220.1
Mixed, incl. RNA 5-end processing, and Lytic transglycosylase activity: mltG, ruvX, ORC22039.1, ORC22040.1, ORC22042.1, dtd
Mixed, incl. Lysin motif, and TopoisomeraseII: ORC22216.1, ORC22217.1, ORC22218.1, ORC18815.1, ORC16465.1, ORC15397.1, ORC15633.1
Mixed, incl. Mtb iron assimilation by chelation, and CBS domain: era, ORC22004.1, ybeY, ORC22006.1, ORC22007.1, ORC16422.1, ORC16423.1, ORC16571.1, ORC16572.1, ORC16047.1, ORC15713.1, ORC15813.1, ORC15746.1, ORC15751.1, ORC15752.1, ORC15753.1, ORC15754.1, ORC15379.1, ORC15380.1, ORC15381.1, rsmA, ORC15437.1, ORC15490.1, ORC15534.1, ORC15268.1, ORC15269.1, ORC25110.1, ORC25090.1, ORC24947.1, truA, ORC20232.1
Mixed, incl. Mtb iron assimilation by chelation, and Blockage of phagosome acidification: ORC16422.1, ORC16423.1, ORC16571.1, ORC16572.1, ORC16047.1, ORC15713.1, ORC15813.1, ORC15746.1, ORC15751.1, ORC15752.1, ORC15753.1, ORC15754.1, ORC15379.1, ORC15380.1, ORC15381.1, ORC15437.1, ORC15490.1, ORC15534.1, ORC25110.1, ORC25090.1, ORC24947.1, truA
Mtb iron assimilation by chelation, and Methyltransferase domain: ORC16422.1, ORC16423.1, ORC16571.1, ORC16572.1, ORC15713.1, ORC15813.1, ORC15379.1, ORC15380.1, ORC15381.1, ORC15437.1, ORC15534.1, ORC25090.1
